Type VI secretion system in Marinobacterium aestuarii ST58-10

Genome GCF_001651805.1 (Gammaproteobacteria); 1 of 25 orthologous groups present.

- TssI, Type VI secretion system spike component VgrG/TssI (COG3501): A8C75_RS19975 (WP_067386122.1, 268 aa)
Not found in this genome: TssA (COG3515), TssB (COG3516), TssC (COG3517), TssD (COG3157), TssE (COG3518), TssF (COG3519), TssG (COG3520), TssJ (COG3521), TssK (COG3522), TssL (COG3455), TssM (COG3523), TssN (COG6047), TssO (COG6048), Fha1 (COG3456), PAAR (COG4104), TagF (COG3913), TagJ (COG4455), TagO (COG6040), Tai4 (COG6045), Tsi6 (COG6042), Tsi6 (COG6043), TsiV (COG6046), Tae4 (COG6044), VasL (COG6041)
